187982.4 (emmamglass/ProbioticsAndWomensHealth): Galactose metabolism
Organism: Amycolatopsis palatopharyngis
19 reactions and 29 genes.
The model file names no subsystems; reactions are grouped by the subsystem or pathway that their identifiers have in BiGG, VMH, KEGG or MetaCyc, so a group may be only a fragment of its pathway.
Identifiers like amq:AMETH_4515 are KEGG genes, often of other species, which seem to stand in for this genome's matching genes.

1. CTP:D-Tagatose 6-phosphate 1-phosphotransferase (rxn32803_c), EC 2.7.1.11
   D-Tagatose 6-phosphate + CTP ⇌ CDP + D-Tagatose 1,6-biphosphate + H+  (cytosol)
   Genes: amq:AMETH_4515

2. ITP:D-Tagatose 6-phosphate 1-phosphotransferase (rxn32571_c), EC 2.7.1.11
   ITP + D-Tagatose 6-phosphate ⇌ IDP + H+ + D-Tagatose 1,6-biphosphate  (cytosol)
   Genes: amq:AMETH_4515

3. UTP:D-Tagatose 6-phosphate 1-phosphotransferase (rxn32492_c), EC 2.7.1.11
   UTP + D-Tagatose 6-phosphate ⇌ UDP + H+ + D-Tagatose 1,6-biphosphate  (cytosol)
   Genes: amq:AMETH_4515

4. ATP:D-tagatose-6-phosphate 1-phosphotransferase (rxn33087_c), EC 2.7.1.11, 2.7.1.144, 2.7.1.56
   ATP + D-Tagatose 6-phosphate ⇌ ADP + H+ + D-Tagatose 1,6-biphosphate  (cytosol)
   Genes: amq:AMETH_4515 or amq:AMETH_4897 or strf:ASR50_33835

5. D-Galactonate hydro-lyase (rxn02173_c), EC 4.2.1.6
   D-Galactonate → 2-Dehydro-3-deoxy-D-galactonate + H2O  (cytosol)
   Genes: sen:SACE_2636

6. ATP:2-dehydro-3-deoxy-galactonokinase (rxn02429_c), EC 2.7.1.178, 2.7.1.58
   ATP + 2-Dehydro-3-deoxy-D-galactonate ⇌ ADP + H+ + 2-Dehydro-3-deoxy-D-galactonate 6-phosphate  (cytosol)
   Genes: sen:SACE_2638

7. 2-Dehydro-3-Deoxy-D-Galactonate-6-Phosphate D-Glyceraldehyde-3-Phosphate-Lyase (Pyruvate-Forming) (rxn00783_c), EC 4.1.2.21, 4.1.2.55
   2-Dehydro-3-deoxy-D-galactonate 6-phosphate ⇌ Pyruvate + Glyceraldehyde3-phosphate  (cytosol)
   Genes: sen:SACE_2637

8. 4-epimerase (rxn38829_c), EC 5.1.3.2
   UDP-glucose ⇌ UDP-galactose  (cytosol)
   Genes: ahg:AHOG_00630 or dov:DSCO28_22000 or slx:SLAV_06415 or rbh:B4966_12930 or pmad:BAY61_23490 or svi:Svir_33900 or hlm:DV707_16250 or amyy:YIM_45375 or aoi:AORI_0202 or amq:AMETH_5606

9. UDPglucose:alpha-D-galactose-1-phosphate uridylyltransferase (rxn00701_c), EC 2.7.7.12
   D-Galactose 1-phosphate + UDP-glucose ⇌ UDP-galactose + Glucose-1-phosphate  (cytosol)
   Genes: amyy:YIM_04360 or svi:Svir_14300

10. UDP-D-galactopyranose furanomutase (rxn00358_c), EC 5.4.99.9
   UDP-galactose ⇌ UDP-D-galacto-1,4-furanose  (cytosol)
   Genes: pmad:BAY61_00835

11. Galactitol:NAD+ 2-oxidoreductase (rxn02095_c), EC 1.1.1.16
   Dulcose + NAD ⇌ D-Tagatose + NADH + H+  (cytosol)
   Genes: orm:HTY61_12195

12. Lactose galactohydrolase (rxn35560_c), EC 3.2.1.108
   beta-Lactose + H2O ⇌ beta D-Galactose + ALPHA-D-GLUCOSE  (cytosol)
   Genes: jag:GJA_582 or ttj:TTHB032

13. Sucrose Alpha-Glucohydrolase (rxn33488_c), EC 3.2.1.10, 3.2.1.20, 3.2.1.26
   Sucrose + H2O ⇌ D-Fructose + ALPHA-D-GLUCOSE  (cytosol)
   Genes: arn:CGK93_23260 or dco:SAMEA4475696_1400 or aab:A4R43_38845 or ace:Acel_1363

14. Stachyose Fructohydrolase (rxn33560_c), EC 3.2.1.26
   Stachyose + H2O ⇌ Manninotriose + D-Fructose  (cytosol)
   Genes: ace:Acel_1363

15. Raffinose Fructohydrolase (rxn31954_c), EC 3.2.1.26
   Melitose + H2O ⇌ Melibiose + D-Fructose  (cytosol)
   Genes: ace:Acel_1363

16. D-Galactose:NAD+ 1-oxidoreductase (rxn15743_c), EC 1.1.1.121
   NAD + alpha-D-Galactose ⇌ D-Galactono-1,5-lactone + NADH + H+  (cytosol)
   Genes: abri:DFR85_11645

17. D-Galactose:NADP+ 1-oxidoreductase (rxn15129_c), EC 1.1.1.120
   NADP + alpha-D-Galactose ⇌ NADPH + H+ + D-Galactono-1,5-lactone  (cytosol)
   Genes: abri:DFR85_11645

18. Protein-N(Pai)-Phosphohistidine:D-Galactosamine N(Pai)-Phosphotransferase (rxn11879_c), EC 2.7.1.69
   D-Chondrosamine + Protein N-pros-phosphohistidine ⇌ D-Galactosamine 6-phosphate + Protein histidine  (cytosol)
   Genes: ppe:PEPE_0171

19. ATP:D-galactose 1-phosphotransferase (rxn34770_c), EC 2.7.1.6
   ATP + Galactose ⇌ ADP + H+ + D-Galactose 1-phosphate  (cytosol)
   Genes: amq:AMETH_4970